# Vesicle trafficking > endocytic trafficking > ESCRT-mediated sorting > VPS4-VTA1 ESCRT-disassembly complex > regulatory component VTA1

Organism: Triticum aestivum
Source: MapMan bin assignment (PLAZA 5.0)

Genes assigned to this bin (3):
- LOC123171573 (protein HOMOLOG OF MAMMALIAN LYST-INTERACTING PROTEIN 5)
- LOC123150513 (protein HOMOLOG OF MAMMALIAN LYST-INTERACTING PROTEIN 5)
- LOC123162070 (protein HOMOLOG OF MAMMALIAN LYST-INTERACTING PROTEIN 5)

Identifier: 22.4.1.4.2
Parent bin: Vesicle trafficking > endocytic trafficking > ESCRT-mediated sorting > VPS4-VTA1 ESCRT-disassembly complex
